Organism: Homo sapiens
Evidence: text mining, prediction, high-throughput screens or automatic expansion of pathway diagrams; not curated as such by hand

Text-mined or predicted regulation:
Transcription factors without a cited paper, each regulates transcription of [this gene product]: CEBPA, ETS1, GATA2, SPI1 [PAZAR, DoRothEA confidence D]; EGR1 [JASPAR, PAZAR, DoRothEA confidence C]; TFAP2C [ENCODE-proximal, PAZAR, DoRothEA confidence D]

Target: SENP8
Identifier: Q96LD8
Protein name: Sentrin-specific protease 8